# Glycerophospholipid metabolism - Brachyspira pilosicoli WesB
KEGG pathway bpw00564
Organism: Brachyspira pilosicoli WesB (Prokaryotes > Bacteria > Spirochaetota > Brachyspira)
Derived from the reference map by orthology, which does not show that the pathway is active here.
Class: Metabolism > Lipid metabolism

## Reactions
Phosphatidate => CDP-diacylglycerol. CTP + Phosphatidate <=> Diphosphate + CDP-diacylglycerol (R01799, EC 2.7.7.41). Catalysed by phosphatidate cytidylyltransferase: WESB_1825.
sn-Glycero-3-phosphocholine => sn-Glycerol 3-phosphate + Choline. sn-Glycero-3-phosphocholine + H2O <=> Choline + sn-Glycerol 3-phosphate (R01030, EC 3.1.4.46). Catalysed by glycerophosphoryl diester phosphodiesterase: ugpQ (WESB_1664).
sn-Glycerol 3-phosphate <=> Glycerone phosphate. sn-Glycerol 3-phosphate + NAD+ <=> Glycerone phosphate + NADH + H+ (R00842, EC 1.1.1.94). Catalysed by glycerol-3-phosphate dehydrogenase (NAD(P)+): gpdR (WESB_1549).
1-Acyl-sn-glycerol 3-phosphate => Phosphatidate. Phosphatidate + CoA <=> 1-Acyl-sn-glycerol 3-phosphate + Acyl-CoA (R02241, EC 2.3.1.51). Catalysed by 1-acyl-sn-glycerol-3-phosphate acyltransferase: WESB_0955.
sn-Glycerol 3-phosphate <=> Glycerone phosphate. sn-Glycerol 3-phosphate + NADP+ <=> Glycerone phosphate + NADPH + H+ (R00844, EC 1.1.1.94). Catalysed by glycerol-3-phosphate dehydrogenase (NAD(P)+): gpdR.
sn-Glycerol 3-phosphate <=> Glycerone phosphate. sn-Glycerol 3-phosphate + FAD <=> Glycerone phosphate + FADH2 (R00848, EC 1.1.5.3). Catalysed by glycerol-3-phosphate dehydrogenase: WESB_0532, WESB_2120.
sn-Glycerol 3-phosphate => 1-Acyl-sn-glycerol 3-phosphate. Acyl phosphate + sn-Glycerol 3-phosphate <=> 1-Acyl-sn-glycerol 3-phosphate + Orthophosphate (R12241, EC 2.3.1.275). Catalysed by acyl phosphate:glycerol-3-phosphate acyltransferase: WESB_0843.
sn-Glycero-3-phosphoethanolamine => Ethanolamine + sn-Glycerol 3-phosphate. sn-Glycero-3-phosphoethanolamine + H2O <=> Ethanolamine + sn-Glycerol 3-phosphate (R01470, EC 3.1.4.46). Catalysed by glycerophosphoryl diester phosphodiesterase: ugpQ.
CDP-diacylglycerol + Phosphatidylglycerol => Cardiolipin. Phosphatidylglycerol + CDP-diacylglycerol <=> Cardiolipin + CMP (R02030, EC 2.7.8.41). Catalysed by cardiolipin synthase (CMP-forming): WESB_1564.
Phosphatidylglycerol => Cardiolipin. 2 Phosphatidylglycerol <=> Cardiolipin + Glycerol (R07390, EC 2.7.8.-). Catalysed by cardiolipin synthase A/B: WESB_2174.
